Protein lipoylation via exogenous pathway in Chryseobacterium koreense CCUG 49689

Class: Protein modification. Proteins placed by automatic annotation (unreviewed entries).

Sub-pathway: protein N(6)-(lipoyl)lysine from lipoate
Step 1 of 2: lipoate--protein ligase (EC 6.3.1.20). Genes: ACM44_13610 (A0A0J7IW76)
  L-lysyl-[lipoyl-carrier protein] + (R)-lipoate + ATP = N(6)-[(R)-lipoyl]-L-lysyl-[lipoyl-carrier protein] + AMP + diphosphate + H(+) [RHEA:49288]
